Biotin biosynthesis in Rathayibacter toxicus 70137

Genome GCF_000875675.1 (Actinomycetota); 2 of 8 orthologous groups present.

- UbiE, Ubiquinone/menaquinone biosynthesis C-methylase UbiE/MenG (COG2226): TI83_RS07160 (WP_051210102.1, 198 aa), TI83_RS09900 (WP_042734343.1, 239 aa)
- BirA2, Biotin-protein ligase (COG0340; EC 6.3.4.15): TI83_RS08925 (WP_027691749.1, 255 aa)
Not found in this genome: CypX (COG2124), BioW (COG1424), BioF (COG0156), BioA (COG0161), BioD (COG0132), BioB (COG0502)
